EMBL GEMs Leptospira borgpetersenii serovar Hardjo bovis str L550: Polyprenyl Metabolism
Organism: Leptospira borgpetersenii serovar Hardjo bovis str L550
4 reactions and 1 gene.
The model file names no subsystems; reactions are grouped by the subsystem or pathway that their identifiers have in BiGG, VMH, KEGG or MetaCyc, so a group may be only a fragment of its pathway.

1. DCPDPS
   Farnesyl diphosphate + 7 Isopentenyl diphosphate => 7 Diphosphate + (E,E,E,E,E,E,E,Z,Z) Decaprenyl diphosphate  (cytosol)

2. UDPDPS2
   Isopentenyl diphosphate + (E,E,E,E,E,E,E,Z,Z) Decaprenyl diphosphate => Diphosphate + Undecaprenyl diphosphate  (cytosol)
   Genes: WP_002750335.1

3. Decaprenyl synthase, EC 2.5.1.91
   Farnesyl diphosphate + 7 Isopentenyl diphosphate => 7 Diphosphate + All trans Decaprenyl diphosphate  (cytosol)
   Genes: WP_002750335.1

4. Undecaprenyl-diphosphate synthase
   Isopentenyl diphosphate + All trans Decaprenyl diphosphate => Diphosphate + Undecaprenyl diphosphate  (cytosol)
   Genes: WP_002750335.1